Photosynthesis > CAM/C4 photosynthesis > phosphoenolpyruvate (PEP) carboxylase activity
Trifolium pratense, MapMan bin assignment (PLAZA 5.0)

Identifier: 1.4.1
Parent bin: Photosynthesis > CAM/C4 photosynthesis
Child terms with annotated genes: Photosynthesis > CAM/C4 photosynthesis > phosphoenolpyruvate (PEP) carboxylase activity > PEP carboxylase (3); Photosynthesis > CAM/C4 photosynthesis > phosphoenolpyruvate (PEP) carboxylase activity > PEP carboxylase regulatory kinase (PPCK) (1)

Photosynthesis > CAM/C4 photosynthesis > phosphoenolpyruvate (PEP) carboxylase activity > PEP carboxylase (3):
TPR.G11496, TPR.G19367, TPR.G28308

Photosynthesis > CAM/C4 photosynthesis > phosphoenolpyruvate (PEP) carboxylase activity > PEP carboxylase regulatory kinase (PPCK) (1):
TPR.G22323
